One subsystem of AGORA2 Parabacteroides distasonis ERR1022330, a genome-scale metabolic model of Parabacteroides distasonis ERR1022330, version 2.01: 149 reactions and 20 genes (part 2 of 2).
Reactions are grouped by the subsystem they have in other AGORA2 strains.

75. anteisopentadecanoyl-phosphatidylserine decarboxylase, EC 4.1.1.65
   H+ + Phosphatidylserine (12-methyl-tetradecanoyl, anteiso-C15) → CO2 + Phosphatidylethanolamine (12-methyl-tetradecanoyl, anteiso-C15)  (cytoplasm)
   Genes: ERR1022330.contigs.RAST.CDS.3583
   MetaNetX MNXR28693

76. CDP-diacylglycerol synthetase (n-C12:0), EC 2.7.7.41
   CTP + H+ + 1,2-didodecanoyl-sn-glycerol 3-phosphate → CDP-1,2-didodecanoylglycerol + Diphosphate  (cytoplasm)
   Genes: ERR1022330.contigs.RAST.CDS.1440
   MetaNetX MNXR68647

77. Phosphatidylserine syntase (n-C12:0), EC 2.7.8.8
   CDP-1,2-didodecanoylglycerol + L-serine → CMP + H+ + phosphatidylserine (didodecanoyl, n-C12:0)  (cytoplasm)
   Genes: ERR1022330.contigs.RAST.CDS.3584
   MetaNetX MNXR69812

78. Phosphatidylserine decarboxylase (n-C12:0), EC 4.1.1.65
   H+ + phosphatidylserine (didodecanoyl, n-C12:0) → CO2 + phosphatidylethanolamine (didodecanoyl, n-C12:0)  (cytoplasm)
   Genes: ERR1022330.contigs.RAST.CDS.3583
   MetaNetX MNXR84034

79. 1-tetradecanoyl-sn-glycerol 3-phosphate O-acyltransferase (n-C14:0), EC 2.3.1.51
   1-tetradecanoyl-sn-glycerol 3-phosphate + Myristoyl-ACP (n-C14:0ACP) → acyl carrier protein + 1,2-ditetradecanoyl-sn-glycerol 3-phosphate  (cytoplasm)
   Genes: ERR1022330.contigs.RAST.CDS.2998
   MetaNetX MNXR81582

80. 1-tetradec-7-enoyl-sn-glycerol 3-phosphate O-acyltransferase (n-C14:1), EC 2.3.1.51
   1-tetradec-7-enoyl-sn-glycerol 3-phosphate + cis-tetradec-7-enoyl-[acyl-carrier protein] (n-C14:1) → acyl carrier protein + 1,2-ditetradec-7-enoyl-sn-glycerol 3-phosphate  (cytoplasm)
   Genes: ERR1022330.contigs.RAST.CDS.2998
   MetaNetX MNXR68313

81. CDP-diacylglycerol synthetase (n-C14:1), EC 2.7.7.41
   CTP + H+ + 1,2-ditetradec-7-enoyl-sn-glycerol 3-phosphate → CDP-1,2-ditetradec-7-enoylglycerol + Diphosphate  (cytoplasm)
   Genes: ERR1022330.contigs.RAST.CDS.1440
   MetaNetX MNXR68649

82. Phosphatidylserine syntase (n-C14:1), EC 2.7.8.8
   CDP-1,2-ditetradec-7-enoylglycerol + L-serine → CMP + H+ + phosphatidylserine (ditetradec-7-enoyl, n-C14:1)  (cytoplasm)
   Genes: ERR1022330.contigs.RAST.CDS.3584
   MetaNetX MNXR69814

83. Phosphatidylserine decarboxylase (n-C14:1), EC 4.1.1.65
   H+ + phosphatidylserine (ditetradec-7-enoyl, n-C14:1) → CO2 + phosphatidylethanolamine (ditetradec-7-enoyl, n-C14:1)  (cytoplasm)
   Genes: ERR1022330.contigs.RAST.CDS.3583
   MetaNetX MNXR94266

84. 1-hexadecanoyl-sn-glycerol 3-phosphate O-acyltransferase (n-C16:0), EC 2.3.1.51
   1-hexadecanoyl-sn-glycerol 3-phosphate + Palmitoyl-ACP (n-C16:0ACP) → acyl carrier protein + 1,2-dihexadecanoyl-sn-glycerol 3-phosphate  (cytoplasm)
   Genes: ERR1022330.contigs.RAST.CDS.2998
   MetaNetX MNXR81583

85. 1-hexadec-7-enoyl-sn-glycerol 3-phosphate O-acyltransferase (n-C16:1), EC 2.3.1.51
   1-hexadec-9-enoyl-sn-glycerol 3-phosphate + cis-hexadec-9-enoyl-[acyl-carrier protein] (n-C16:1) → acyl carrier protein + 1,2-dihexadec-9-enoyl-sn-glycerol 3-phosphate  (cytoplasm)
   Genes: ERR1022330.contigs.RAST.CDS.2998
   MetaNetX MNXR81585

86. CDP-diacylglycerol synthetase (n-C16:1), EC 2.7.7.41
   CTP + H+ + 1,2-dihexadec-9-enoyl-sn-glycerol 3-phosphate → CDP-1,2-dihexadec-9-enoylglycerol + Diphosphate  (cytoplasm)
   Genes: ERR1022330.contigs.RAST.CDS.1440
   MetaNetX MNXR68652

87. Phosphatidylserine syntase (n-C16:1), EC 2.7.8.8
   CDP-1,2-dihexadec-9-enoylglycerol + L-serine → CMP + H+ + phosphatidylserine (dihexadec-9-enoyl, n-C16:1)  (cytoplasm)
   Genes: ERR1022330.contigs.RAST.CDS.3584
   MetaNetX MNXR69816

88. Phosphatidylserine decarboxylase (n-C16:1), EC 4.1.1.65
   H+ + phosphatidylserine (dihexadec-9-enoyl, n-C16:1) → CO2 + phosphatidylethanolamine (dihexadec-9enoyl, n-C16:1)  (cytoplasm)
   Genes: ERR1022330.contigs.RAST.CDS.3583
   MetaNetX MNXR84036

89. 1-octadec-7-enoyl-sn-glycerol 3-phosphate O-acyltransferase (n-C18:1), EC 2.3.1.51
   1-octadec-11-enoyl-sn-glycerol 3-phosphate + cis-octadec-11-enoyl-[acyl-carrier protein] (n-C18:1) → acyl carrier protein + 1,2-dioctadec-11-enoyl-sn-glycerol 3-phosphate  (cytoplasm)
   Genes: ERR1022330.contigs.RAST.CDS.2998
   MetaNetX MNXR81588

90. CDP-diacylglycerol synthetase (n-C18:1), EC 2.7.7.41
   CTP + H+ + 1,2-dioctadec-11-enoyl-sn-glycerol 3-phosphate → CDP-1,2-dioctadec-11-enoylglycerol + Diphosphate  (cytoplasm)
   Genes: ERR1022330.contigs.RAST.CDS.1440
   MetaNetX MNXR68654

91. Phosphatidylserine syntase (n-C18:1), EC 2.7.8.8
   CDP-1,2-dioctadec-11-enoylglycerol + L-serine → CMP + H+ + phosphatidylserine (dioctadec-11-enoyl, n-C18:1)  (cytoplasm)
   Genes: ERR1022330.contigs.RAST.CDS.3584
   MetaNetX MNXR69818

92. Phosphatidylserine decarboxylase (n-C18:1), EC 4.1.1.65
   H+ + phosphatidylserine (dioctadec-11-enoyl, n-C18:1) → CO2 + phosphatidylethanolamine (dioctadec-11-enoyl, n-C18:1)  (cytoplasm)
   Genes: ERR1022330.contigs.RAST.CDS.3583
   MetaNetX MNXR69807

93. diacylglycerol kinase (n-C12:0), EC 2.7.1.107
   1,2-Diacyl-sn-glycerol (didodecanoyl, n-C12:0) + ATP → ADP + H+ + 1,2-didodecanoyl-sn-glycerol 3-phosphate  (cytoplasm)
   Genes: ERR1022330.contigs.RAST.CDS.1337
   MetaNetX MNXR94179

94. diacylglycerol kinase (n-C14:0), EC 2.7.1.107
   1,2-Diacyl-sn-glycerol (ditetradecanoyl, n-C14:0) + ATP → ADP + H+ + 1,2-ditetradecanoyl-sn-glycerol 3-phosphate  (cytoplasm)
   Genes: ERR1022330.contigs.RAST.CDS.1337
   MetaNetX MNXR94180

95. diacylglycerol kinase (n-C14:1), EC 2.7.1.107
   1,2-Diacyl-sn-glycerol (ditetradec-7-enoyl, n-C14:1) + ATP → ADP + H+ + 1,2-ditetradec-7-enoyl-sn-glycerol 3-phosphate  (cytoplasm)
   Genes: ERR1022330.contigs.RAST.CDS.1337
   MetaNetX MNXR94181

96. diacylglycerol kinase (n-C16:0), EC 2.7.1.107
   1,2-Diacyl-sn-glycerol (dihexadecanoyl, n-C16:0) + ATP → ADP + H+ + 1,2-dihexadecanoyl-sn-glycerol 3-phosphate  (cytoplasm)
   Genes: ERR1022330.contigs.RAST.CDS.1337
   MetaNetX MNXR82117

97. diacylglycerol kinase (n-C16:1), EC 2.7.1.107
   1,2-Diacyl-sn-glycerol (dihexadec-9-enoyl, n-C16:1) + ATP → ADP + H+ + 1,2-dihexadec-9-enoyl-sn-glycerol 3-phosphate  (cytoplasm)
   Genes: ERR1022330.contigs.RAST.CDS.1337
   MetaNetX MNXR94182

98. diacylglycerol kinase (n-C18:0), EC 2.7.1.107
   1,2-Diacyl-sn-glycerol (dioctadecanoyl, n-C18:0) + ATP → ADP + H+ + 1,2-dioctadecanoyl-sn-glycerol 3-phosphate  (cytoplasm)
   Genes: ERR1022330.contigs.RAST.CDS.1337
   MetaNetX MNXR94183

99. diacylglycerol kinase (n-C18:1), EC 2.7.1.107
   1,2-Diacyl-sn-glycerol (dioctadec-11-enoyl, n-C18:1) + ATP → ADP + H+ + 1,2-dioctadec-11-enoyl-sn-glycerol 3-phosphate  (cytoplasm)
   Genes: ERR1022330.contigs.RAST.CDS.1337
   MetaNetX MNXR94184

100. Glycerophosphodiester Phosphodiesterase (Glycerophosphocholine), EC 3.1.4.2, 3.1.4.46
   sn-Glycero-3-phosphocholine + H2O → Choline + Glycerol 3-phosphate + H+  (cytoplasm)
   Genes: ERR1022330.contigs.RAST.CDS.3366 or ERR1022330.contigs.RAST.CDS.1791 or ERR1022330.contigs.RAST.CDS.1042
   Rhea 16064; KEGG R01030; MetaNetX MNXR100410

101. anteisoheptadecanoyl-Diacylglycerol kinase, EC 2.7.1.107
   1,2-Dianteisoheptadecanoyl-sn-glycerol + ATP → ADP + H+ + 1,2-dianteisoheptadecanoyl-sn-glycerol 3-phosphate (14-methyl-hexadecanoyl, anteiso-C17)  (cytoplasm)
   Genes: ERR1022330.contigs.RAST.CDS.1337
   MetaNetX MNXR28711

102. anteisopentadecanoyl-Diacylglycerol kinase, EC 2.7.1.107
   1,2-Dianteisopentadecanoyl-sn-glycerol + ATP → ADP + H+ + 1,2-dianteisopentadecanoyl-sn-glycerol 3-phosphate (12-methyl-tetradecanoyl, anteiso-C15)  (cytoplasm)
   Genes: ERR1022330.contigs.RAST.CDS.1337
   MetaNetX MNXR28714

103. isoheptadecanoyl-Diacylglycerol kinase, EC 2.7.1.107
   1,2-Diisoheptadecanoyl-sn-glycerol + ATP → ADP + H+ + 1,2-diisoheptadecanoyl-sn-glycerol 3-phosphate (15-methyl-hexadecanoyl, iso-C17)  (cytoplasm)
   Genes: ERR1022330.contigs.RAST.CDS.1337
   MetaNetX MNXR28710

104. isohexadecanoyl-Diacylglycerol kinase, EC 2.7.1.107
   1,2-Diisohexadecanoyl-sn-glycerol + ATP → ADP + H+ + 1,2-diisohexadecanoyl-sn-glycerol 3-phosphate (14-methyl-pentadecanoyl, iso-C16)  (cytoplasm)
   Genes: ERR1022330.contigs.RAST.CDS.1337
   MetaNetX MNXR28715

105. isopentadecanoyl-Diacylglycerol kinase, EC 2.7.1.107
   1,2-Diisopentadecanoyl-sn-glycerol + ATP → ADP + H+ + 1,2-diisopentadecanoyl-sn-glycerol 3-phosphate (13-methyl-tetradecanoyl, iso-C15)  (cytoplasm)
   Genes: ERR1022330.contigs.RAST.CDS.1337
   MetaNetX MNXR28713

106. isotetradecanoyl-Diacylglycerol kinase, EC 2.7.1.107
   1,2-Diisotetradecanoyl-sn-glycerol + ATP → ADP + H+ + 1,2-diisotetradecanoyl-sn-glycerol 3-phosphate (12-methyl-tridecanoyl, iso-C14)  (cytoplasm)
   Genes: ERR1022330.contigs.RAST.CDS.1337
   MetaNetX MNXR28712

107. Lysophospholipase L1 (2-acylglycerophosphotidate, n-C12:0), EC 3.1.1.5
   1-acyl-sn-glycerol 3-phosphate(2-) + H2O → laurate + Glycerol 3-phosphate + H+  (cytoplasm)
   Genes: ERR1022330.contigs.RAST.CDS.3000
   MetaNetX MNXR3269

108. Lysophospholipase L1 (2-acylglycerophosphotidate, n-C14:0), EC 3.1.1.5
   1-tetradecanoyl-sn-glycerol 3-phosphate + H2O → Glycerol 3-phosphate + H+ + tetradecanoate (n-C14:0)  (cytoplasm)
   Genes: ERR1022330.contigs.RAST.CDS.3000
   MetaNetX MNXR3270

109. Lysophospholipase L1 (2-acylglycerophosphotidate, n-C14:1), EC 3.1.1.5
   1-tetradec-7-enoyl-sn-glycerol 3-phosphate + H2O → Glycerol 3-phosphate + H+ + tetradecenoate (n-C14:1)  (cytoplasm)
   Genes: ERR1022330.contigs.RAST.CDS.3000
   MetaNetX MNXR69333

110. Lysophospholipase L1 (2-acylglycerophosphotidate, n-C16:0), EC 3.1.1.5
   1-hexadecanoyl-sn-glycerol 3-phosphate + H2O → Glycerol 3-phosphate + H+ + Hexadecanoate (n-C16:0)  (cytoplasm)
   Genes: ERR1022330.contigs.RAST.CDS.3000
   MetaNetX MNXR69334

111. Lysophospholipase L1 (2-acylglycerophosphotidate, n-C16:1), EC 3.1.1.5
   1-hexadec-9-enoyl-sn-glycerol 3-phosphate + H2O → Glycerol 3-phosphate + H+ + Hexadecenoate (n-C16:1)  (cytoplasm)
   Genes: ERR1022330.contigs.RAST.CDS.3000
   MetaNetX MNXR80380

112. Lysophospholipase L1 (2-acylglycerophosphotidate, n-C18:1), EC 3.1.1.5
   1-octadec-11-enoyl-sn-glycerol 3-phosphate + H2O → Glycerol 3-phosphate + H+ + octadecenoate (n-C18:1)  (cytoplasm)
   Genes: ERR1022330.contigs.RAST.CDS.3000
   MetaNetX MNXR69337

113. Lysophospholipase L1 (2-acylglycerophosphoethanolamine, n-C12:0), EC 3.1.1.5
   1-Acyl-sn-glycero-3-phosphoethanolamine (n-C12:0) + H2O → laurate + sn-Glycero-3-phosphoethanolamine + H+  (cytoplasm)
   Genes: ERR1022330.contigs.RAST.CDS.3000
   MetaNetX MNXR94194

114. Glycerophosphodiester phosphodiesterase (Glycerophosphoethanolamine), EC 3.1.4.46
   sn-Glycero-3-phosphoethanolamine + H2O → Ethanolamine + Glycerol 3-phosphate + H+  (cytoplasm)
   Genes: ERR1022330.contigs.RAST.CDS.1042 or ERR1022330.contigs.RAST.CDS.1791 or ERR1022330.contigs.RAST.CDS.3366
   MetaNetX MNXR2803

115. Lysophospholipase L1 (2-acylglycerophosphoethanolamine, n-C14:0), EC 3.1.1.5
   1-Acyl-sn-glycero-3-phosphoethanolamine (n-C14:0) + H2O → sn-Glycero-3-phosphoethanolamine + H+ + tetradecanoate (n-C14:0)  (cytoplasm)
   Genes: ERR1022330.contigs.RAST.CDS.3000
   MetaNetX MNXR3277

116. Lysophospholipase L1 (2-acylglycerophosphoethanolamine, n-C14:1), EC 3.1.1.5
   1-Acyl-sn-glycero-3-phosphoethanolamine (n-C14:1) + H2O → sn-Glycero-3-phosphoethanolamine + H+ + tetradecenoate (n-C14:1)  (cytoplasm)
   Genes: ERR1022330.contigs.RAST.CDS.3000
   MetaNetX MNXR94195

117. Lysophospholipase L1 (2-acylglycerophosphoethanolamine, n-C16:0), EC 3.1.1.5
   1-Acyl-sn-glycero-3-phosphoethanolamine (n-C16:0) + H2O → sn-Glycero-3-phosphoethanolamine + H+ + Hexadecanoate (n-C16:0)  (cytoplasm)
   Genes: ERR1022330.contigs.RAST.CDS.3000
   MetaNetX MNXR3279

118. Lysophospholipase L1 (2-acylglycerophosphoethanolamine, n-C16:1), EC 3.1.1.5
   1-Acyl-sn-glycero-3-phosphoethanolamine (n-C16:1) + H2O → sn-Glycero-3-phosphoethanolamine + H+ + Hexadecenoate (n-C16:1)  (cytoplasm)
   Genes: ERR1022330.contigs.RAST.CDS.3000
   MetaNetX MNXR94196

119. Lysophospholipase L1 (2-acylglycerophosphoethanolamine, n-C18:0), EC 3.1.1.5
   1-Acyl-sn-glycero-3-phosphoethanolamine (n-C18:0) + H2O → sn-Glycero-3-phosphoethanolamine + H+ + octadecanoate (n-C18:0)  (cytoplasm)
   Genes: ERR1022330.contigs.RAST.CDS.3000
   MetaNetX MNXR80382

120. Lysophospholipase L1 (2-acylglycerophosphoethanolamine, n-C18:1), EC 3.1.1.5
   1-Acyl-sn-glycero-3-phosphoethanolamine (n-C18:1) + H2O → sn-Glycero-3-phosphoethanolamine + H+ + octadecenoate (n-C18:1)  (cytoplasm)
   Genes: ERR1022330.contigs.RAST.CDS.3000
   MetaNetX MNXR80383

121. Lysophospholipase L1 (2-acylglycerophosphoglycerol, n-C12:0), EC 3.1.1.5
   1-Acyl-sn-glycero-3-phosphoglycerol (n-C12:0) + H2O → laurate + Glycerophosphoglycerol + H+  (cytoplasm)
   Genes: ERR1022330.contigs.RAST.CDS.3000
   MetaNetX MNXR94197

122. Glycerophosphodiester phosphodiesterase (Glycerophosphoglycerol), EC 3.1.4.46
   Glycerophosphoglycerol + H2O → Glycerol 3-phosphate + Glycerol + H+  (cytoplasm)
   Genes: ERR1022330.contigs.RAST.CDS.1042 or ERR1022330.contigs.RAST.CDS.1791 or ERR1022330.contigs.RAST.CDS.3366
   MetaNetX MNXR69183

123. Lysophospholipase L1 (2-acylglycerophosphoglycerol, n-C14:0), EC 3.1.1.5
   1-Acyl-sn-glycero-3-phosphoglycerol (n-C14:0) + H2O → Glycerophosphoglycerol + H+ + tetradecanoate (n-C14:0)  (cytoplasm)
   Genes: ERR1022330.contigs.RAST.CDS.3000
   MetaNetX MNXR94198

124. Lysophospholipase L1 (2-acylglycerophosphoglycerol, n-C14:1), EC 3.1.1.5
   1-Acyl-sn-glycero-3-phosphoglycerol (n-C14:1) + H2O → Glycerophosphoglycerol + H+ + tetradecenoate (n-C14:1)  (cytoplasm)
   Genes: ERR1022330.contigs.RAST.CDS.3000
   MetaNetX MNXR94199

125. Lysophospholipase L1 (2-acylglycerophosphoglycerol, n-C16:0), EC 3.1.1.5
   1-Acyl-sn-glycero-3-phosphoglycerol (n-C16:0) + H2O → Glycerophosphoglycerol + H+ + Hexadecanoate (n-C16:0)  (cytoplasm)
   Genes: ERR1022330.contigs.RAST.CDS.3000
   MetaNetX MNXR94200

126. Lysophospholipase L1 (2-acylglycerophosphoglycerol, n-C16:1), EC 3.1.1.5
   1-Acyl-sn-glycero-3-phosphoglycerol (n-C16:1) + H2O → Glycerophosphoglycerol + H+ + Hexadecenoate (n-C16:1)  (cytoplasm)
   Genes: ERR1022330.contigs.RAST.CDS.3000
   MetaNetX MNXR94201

127. Lysophospholipase L1 (2-acylglycerophosphoglycerol, n-C18:0), EC 3.1.1.5
   1-Acyl-sn-glycero-3-phosphoglycerol (n-C18:0) + H2O → Glycerophosphoglycerol + H+ + octadecanoate (n-C18:0)  (cytoplasm)
   Genes: ERR1022330.contigs.RAST.CDS.3000
   MetaNetX MNXR94202

128. Lysophospholipase L1 (2-acylglycerophosphoglycerol, n-C18:1), EC 3.1.1.5
   1-Acyl-sn-glycero-3-phosphoglycerol (n-C18:1) + H2O → Glycerophosphoglycerol + H+ + octadecenoate (n-C18:1)  (cytoplasm)
   Genes: ERR1022330.contigs.RAST.CDS.3000
   MetaNetX MNXR69346

129. Lysophospholipase L2 (2-acylglycerophosphotidate, n-C12:0), EC 3.1.1.5
   2-dodecanoyl-sn-glycerol 3-phosphate + H2O → laurate + Glycerol 3-phosphate + 2 H+  (cytoplasm)
   Genes: ERR1022330.contigs.RAST.CDS.3000
   MetaNetX MNXR69347

130. Lysophospholipase L2 (2-acylglycerophosphotidate, n-C14:0), EC 3.1.1.5
   2-tetradecanoyl-sn-glycerol 3-phosphate + H2O → Glycerol 3-phosphate + 2 H+ + tetradecanoate (n-C14:0)  (cytoplasm)
   Genes: ERR1022330.contigs.RAST.CDS.3000
   MetaNetX MNXR69348

131. Lysophospholipase L2 (2-acylglycerophosphotidate, n-C14:1), EC 3.1.1.5
   2-tetradec-7-enoyl-sn-glycerol 3-phosphate + H2O → Glycerol 3-phosphate + 2 H+ + tetradecenoate (n-C14:1)  (cytoplasm)
   Genes: ERR1022330.contigs.RAST.CDS.3000
   MetaNetX MNXR69349

132. Lysophospholipase L2 (2-acylglycerophosphotidate, n-C16:0), EC 3.1.1.5
   2-hexadecanoyl-sn-glycerol 3-phosphate + H2O → Glycerol 3-phosphate + 2 H+ + Hexadecanoate (n-C16:0)  (cytoplasm)
   Genes: ERR1022330.contigs.RAST.CDS.3000
   MetaNetX MNXR83224

133. Lysophospholipase L2 (2-acylglycerophosphotidate, n-C16:1), EC 3.1.1.5
   2-hexadec-9-enoyl-sn-glycerol 3-phosphate + H2O → Glycerol 3-phosphate + 2 H+ + Hexadecenoate (n-C16:1)  (cytoplasm)
   Genes: ERR1022330.contigs.RAST.CDS.3000
   MetaNetX MNXR80385

134. Lysophospholipase L2 (2-acylglycerophosphotidate, n-C18:0), EC 3.1.1.5
   2-octadecanoyl-sn-glycerol 3-phosphate + H2O → Glycerol 3-phosphate + 2 H+ + octadecanoate (n-C18:0)  (cytoplasm)
   Genes: ERR1022330.contigs.RAST.CDS.3000
   MetaNetX MNXR83225

135. Lysophospholipase L2 (2-acylglycerophosphotidate, n-C18:1), EC 3.1.1.5
   2-octadec-11-enoyl-sn-glycerol 3-phosphate + H2O → Glycerol 3-phosphate + 2 H+ + octadecenoate (n-C18:1)  (cytoplasm)
   Genes: ERR1022330.contigs.RAST.CDS.3000
   MetaNetX MNXR69352

136. Lysophospholipase L2 (2-acylglycerophosphoethanolamine, n-C12:0), EC 3.1.1.5
   2-Acyl-sn-glycero-3-phosphoethanolamine (n-C12:0) + H2O → laurate + sn-Glycero-3-phosphoethanolamine + H+  (cytoplasm)
   Genes: ERR1022330.contigs.RAST.CDS.3000
   MetaNetX MNXR94217

137. Lysophospholipase L2 (2-acylglycerophosphoethanolamine, n-C14:0), EC 3.1.1.5
   2-Acyl-sn-glycero-3-phosphoethanolamine (n-C14:0) + H2O → sn-Glycero-3-phosphoethanolamine + H+ + tetradecanoate (n-C14:0)  (cytoplasm)
   Genes: ERR1022330.contigs.RAST.CDS.3000
   MetaNetX MNXR3312

138. Lysophospholipase L2 (2-acylglycerophosphoethanolamine, n-C14:1), EC 3.1.1.5
   2-Acyl-sn-glycero-3-phosphoethanolamine (n-C14:1) + H2O → sn-Glycero-3-phosphoethanolamine + H+ + tetradecenoate (n-C14:1)  (cytoplasm)
   Genes: ERR1022330.contigs.RAST.CDS.3000
   MetaNetX MNXR94218

139. Lysophospholipase L2 (2-acylglycerophosphoethanolamine, n-C16:0), EC 3.1.1.5
   2-Acyl-sn-glycero-3-phosphoethanolamine (n-C16:0) + H2O → sn-Glycero-3-phosphoethanolamine + H+ + Hexadecanoate (n-C16:0)  (cytoplasm)
   Genes: ERR1022330.contigs.RAST.CDS.3000
   MetaNetX MNXR69370

140. Lysophospholipase L2 (2-acylglycerophosphoethanolamine, n-C16:1), EC 3.1.1.5
   2-Acyl-sn-glycero-3-phosphoethanolamine (n-C16:1) + H2O → sn-Glycero-3-phosphoethanolamine + H+ + Hexadecenoate (n-C16:1)  (cytoplasm)
   Genes: ERR1022330.contigs.RAST.CDS.3000
   MetaNetX MNXR94219

141. Lysophospholipase L2 (2-acylglycerophosphoethanolamine, n-C18:0), EC 3.1.1.5
   2-Acyl-sn-glycero-3-phosphoethanolamine (n-C18:0) + H2O → sn-Glycero-3-phosphoethanolamine + H+ + octadecanoate (n-C18:0)  (cytoplasm)
   Genes: ERR1022330.contigs.RAST.CDS.3000
   MetaNetX MNXR69371

142. Lysophospholipase L2 (2-acylglycerophosphoethanolamine, n-C18:1), EC 3.1.1.5
   2-Acyl-sn-glycero-3-phosphoethanolamine (n-C18:1) + H2O → sn-Glycero-3-phosphoethanolamine + H+ + octadecenoate (n-C18:1)  (cytoplasm)
   Genes: ERR1022330.contigs.RAST.CDS.3000
   MetaNetX MNXR94220

143. Lysophospholipase L2 (2-acylglycerophosphoglycerol, n-C12:0), EC 3.1.1.5
   2-Acyl-sn-glycero-3-phosphoglycerol (n-C12:0) + H2O → laurate + Glycerophosphoglycerol + H+  (cytoplasm)
   Genes: ERR1022330.contigs.RAST.CDS.3000
   MetaNetX MNXR94221

144. Lysophospholipase L2 (2-acylglycerophosphoglycerol, n-C14:0), EC 3.1.1.5
   2-Acyl-sn-glycero-3-phosphoglycerol (n-C14:0) + H2O → Glycerophosphoglycerol + H+ + tetradecanoate (n-C14:0)  (cytoplasm)
   Genes: ERR1022330.contigs.RAST.CDS.3000
   MetaNetX MNXR94222

145. Lysophospholipase L2 (2-acylglycerophosphoglycerol, n-C14:1), EC 3.1.1.5
   2-Acyl-sn-glycero-3-phosphoglycerol (n-C14:1) + H2O → Glycerophosphoglycerol + H+ + tetradecenoate (n-C14:1)  (cytoplasm)
   Genes: ERR1022330.contigs.RAST.CDS.3000
   MetaNetX MNXR94223

146. Lysophospholipase L2 (2-acylglycerophosphoglycerol, n-C16:0), EC 3.1.1.5
   2-Acyl-sn-glycero-3-phosphoglycerol (n-C16:0) + H2O → Glycerophosphoglycerol + H+ + Hexadecanoate (n-C16:0)  (cytoplasm)
   Genes: ERR1022330.contigs.RAST.CDS.3000
   MetaNetX MNXR94224

147. Lysophospholipase L2 (2-acylglycerophosphoglycerol, n-C16:1), EC 3.1.1.5
   2-Acyl-sn-glycero-3-phosphoglycerol (n-C16:1) + H2O → Glycerophosphoglycerol + H+ + Hexadecenoate (n-C16:1)  (cytoplasm)
   Genes: ERR1022330.contigs.RAST.CDS.3000
   MetaNetX MNXR94225

148. Lysophospholipase L2 (2-acylglycerophosphoglycerol, n-C18:0), EC 3.1.1.5
   2-Acyl-sn-glycero-3-phosphoglycerol (n-C18:0) + H2O → Glycerophosphoglycerol + H+ + octadecanoate (n-C18:0)  (cytoplasm)
   Genes: ERR1022330.contigs.RAST.CDS.3000
   MetaNetX MNXR94226

149. Lysophospholipase L2 (2-acylglycerophosphoglycerol, n-C18:1), EC 3.1.1.5
   2-Acyl-sn-glycero-3-phosphoglycerol (n-C18:1) + H2O → Glycerophosphoglycerol + H+ + octadecenoate (n-C18:1)  (cytoplasm)
   Genes: ERR1022330.contigs.RAST.CDS.3000
   MetaNetX MNXR94227

Subsystem: Glycerophospholipid metabolism